Pathway: Alanine, aspartate and glutamate metabolism - Burkholderia stabilis
KEGG pathway bstl00250
Organism: Burkholderia stabilis (Prokaryotes > Bacteria > Betaproteobacteria > Burkholderia)
Genes are placed on KEGG's reference pathway by orthology. The organism may not use every step.
Class: Metabolism > Amino acid metabolism

GABA (gamma-Aminobutyrate) shunt (module M00027, partly present):
Step 1: L-Glutamate => 4-Aminobutanoate. Reaction R00261. No gene is listed for this step.
Step 2: 4-Aminobutanoate <=> Succinate semialdehyde. 4-Aminobutanoate + 2-Oxoglutarate <=> Succinate semialdehyde + L-Glutamate (R01648, EC 2.6.1.19). Catalysed by 4-aminobutyrate aminotransferase: BBJ41_26825.
Step 3: Succinate semialdehyde => Succinate. Succinate semialdehyde + NAD+ + H2O <=> Succinate + NADH + H+ (R00713, EC 1.2.1.16). Catalysed by succinate-semialdehyde dehydrogenase / glutarate-semialdehyde dehydrogenase: BBJ41_36940, gabD (BBJ41_26830), gabD (BBJ41_29375), BBJ41_20770. Alternatively: Succinate semialdehyde + NADP+ + H2O <=> Succinate + NADPH + H+ (R00714, EC 1.2.1.16, 1.2.1.79). Catalysed by succinate-semialdehyde dehydrogenase / glutarate-semialdehyde dehydrogenase: BBJ41_36940, gabD, BBJ41_20770.

Further reactions:
  L-Glutamate <=> Ammonia + 2-Oxoglutarate. L-Glutamate + NAD+ + H2O <=> 2-Oxoglutarate + Ammonia + NADH + H+ (R00243, EC 1.4.1.2, 1.4.1.3). Catalysed by glutamate dehydrogenase (NAD(P)+): BBJ41_08905; glutamate dehydrogenase: BBJ41_22705.
  L-Glutamate <=> Ammonia + 2-Oxoglutarate. L-Glutamate + NADP+ + H2O <=> 2-Oxoglutarate + Ammonia + NADPH + H+ (R00248, EC 1.4.1.13, 1.4.1.3). Catalysed by glutamate dehydrogenase (NAD(P)+): BBJ41_08905; glutamate synthase (NADPH) large chain: BBJ41_11740; glutamate synthase (NADPH) small chain: gltD (BBJ41_11745).
  L-Glutamine + 2-Oxoglutarate => L-Glutamate. 2 L-Glutamate + NADP+ <=> L-Glutamine + 2-Oxoglutarate + NADPH + H+ (R00114, EC 1.4.1.13). Catalysed by glutamate synthase (NADPH) large chain: BBJ41_11740; glutamate synthase (NADPH) small chain: gltD.
  L-Glutamate => L-Glutamine. ATP + L-Glutamate + Ammonia <=> ADP + Orthophosphate + L-Glutamine (R00253, EC 6.3.1.2). Catalysed by glutamine synthetase: BBJ41_00100, BBJ41_00290, BBJ41_13635, BBJ41_24205.
  L-Glutamine => Ammonia + L-Glutamate. L-Glutamine + H2O <=> L-Glutamate + Ammonia (R00256, EC 3.5.1.2, 6.3.5.5). Catalysed by glutaminase: BBJ41_24440; carbamoyl-phosphate synthase large subunit: BBJ41_05650; carbamoyl-phosphate synthase small subunit: BBJ41_05660.
  L-Glutamine => Carbamoyl phosphate. 2 ATP + L-Glutamine + HCO3- + H2O <=> 2 ADP + Orthophosphate + L-Glutamate + Carbamoyl phosphate (R00575, EC 6.3.5.5). Catalysed by carbamoyl-phosphate synthase large subunit: BBJ41_05650; carbamoyl-phosphate synthase small subunit: BBJ41_05660.
  L-Glutamine => D-Glucosamine 6-phosphate. L-Glutamine + D-Fructose 6-phosphate <=> L-Glutamate + D-Glucosamine 6-phosphate (R00768, EC 2.6.1.16). Catalysed by glutamine---fructose-6-phosphate transaminase (isomerizing): BBJ41_13695, BBJ41_05475, BBJ41_14645, BBJ41_19100, BBJ41_29885.
  L-Glutamine => 5-Phosphoribosylamine. 5-Phosphoribosylamine + Diphosphate + L-Glutamate <=> L-Glutamine + 5-Phospho-alpha-D-ribose 1-diphosphate + H2O (R01072, EC 2.4.2.14). Catalysed by amidophosphoribosyltransferase: BBJ41_18285.
  (S)-1-Pyrroline-5-carboxylate <=> L-Glutamate. (S)-1-Pyrroline-5-carboxylate + NAD+ + 2 H2O <=> L-Glutamate + NADH + H+ (R00707, EC 1.2.1.88). Catalysed by RHH-type transcriptional regulator, proline utilization regulon repressor / proline dehydrogenase / delta 1-pyrroline-5-carboxylate dehydrogenase: putA (BBJ41_10135).
  (S)-1-Pyrroline-5-carboxylate <=> L-Glutamate. (S)-1-Pyrroline-5-carboxylate + NADP+ + 2 H2O <=> L-Glutamate + NADPH + H+ (R00708, EC 1.2.1.88). Catalysed by RHH-type transcriptional regulator, proline utilization regulon repressor / proline dehydrogenase / delta 1-pyrroline-5-carboxylate dehydrogenase: putA.
  L-Alanine <=> Pyruvate. L-Alanine + 2-Oxoglutarate <=> Pyruvate + L-Glutamate (R00258, EC 2.6.1.2). Catalysed by alanine-synthesizing transaminase: BBJ41_02715.
  Pyruvate => L-Alanine. L-Alanine + NAD+ + H2O <=> Pyruvate + Ammonia + NADH + H+ (R00396, EC 1.4.1.1). Catalysed by alanine dehydrogenase: BBJ41_19810.
  L-Alanine => Pyruvate. L-Alanine + Glyoxylate <=> Pyruvate + Glycine (R00369, EC 2.6.1.44). Catalysed by alanine-glyoxylate transaminase / serine-glyoxylate transaminase / serine-pyruvate transaminase: BBJ41_28505.
  L-Aspartate => Oxaloacetate. L-Aspartate + H2O + Oxygen <=> Oxaloacetate + Ammonia + Hydrogen peroxide (R00357, EC 1.4.3.16). Catalysed by L-aspartate oxidase: BBJ41_16280.
  L-Asparagine => L-Aspartate. L-Asparagine + H2O <=> L-Aspartate + Ammonia (R00485, EC 3.5.1.1). Catalysed by L-asparaginase: BBJ41_02580; L-asparaginase / beta-aspartyl-peptidase: BBJ41_19430.
  L-Aspartate <=> D-Aspartate (R00491, EC 5.1.1.13). Catalysed by aspartate racemase: BBJ41_30085.
  L-Aspartate <=> L-Asparagine. ATP + L-Aspartate + L-Glutamine + H2O <=> AMP + Diphosphate + L-Asparagine + L-Glutamate (R00578, EC 6.3.5.4). Catalysed by asparagine synthase (glutamine-hydrolysing): BBJ41_23910, BBJ41_35345, BBJ41_03160.
  L-Aspartate => N6-(1,2-Dicarboxyethyl)-AMP. GTP + IMP + L-Aspartate <=> GDP + Orthophosphate + N6-(1,2-Dicarboxyethyl)-AMP (R01135, EC 6.3.4.4). Catalysed by adenylosuccinate synthase: BBJ41_02990, BBJ41_34485.
  N6-(1,2-Dicarboxyethyl)-AMP => Fumarate. N6-(1,2-Dicarboxyethyl)-AMP <=> Fumarate + AMP (R01083, EC 4.3.2.2). Catalysed by adenylosuccinate lyase: BBJ41_08920.
  L-Aspartate => N-Carbamoyl-L-aspartate. Carbamoyl phosphate + L-Aspartate <=> Orthophosphate + N-Carbamoyl-L-aspartate (R01397, EC 2.1.3.2). Catalysed by aspartate carbamoyltransferase catalytic subunit: BBJ41_07820, BBJ41_23715.
  L-Aspartate => N-(L-Arginino)succinate. ATP + L-Citrulline + L-Aspartate <=> AMP + Diphosphate + N-(L-Arginino)succinate (R01954, EC 6.3.4.5). Catalysed by argininosuccinate synthase: BBJ41_31335.
  N-(L-Arginino)succinate => Fumarate. N-(L-Arginino)succinate <=> Fumarate + L-Arginine (R01086, EC 4.3.2.1). Catalysed by argininosuccinate lyase: BBJ41_16650.
